Solute transport > carrier-mediated transport > CDF superfamily > CaCA family > cation:calcium cation exchanger (CCX)
Oryza alta, MapMan bin assignment (PLAZA 5.0)

Identifier: 24.2.9.1.2
Parent bin: Solute transport > carrier-mediated transport > CDF superfamily > CaCA family

Genes assigned to this bin (10):
- GWHGAZTO000787
- GWHGAZTO008689
- GWHGAZTO010438
- GWHGAZTO015972
- GWHGAZTO022426
- GWHGAZTO025825
- GWHGAZTO061035
- GWHGAZTO062633
- GWHGAZTO067775
- GWHGAZTO075752
